Organism: Sphaerotilus sulfidivorans D-507, genome GCF_008329925.1 (Betaproteobacteria); 6 of 7 orthologous groups of one pathway present.

- SsuD, Pyrimidine monooxygenase RutA (COG2141; EC 1.14.99.46): EWH46_RS17605 (WP_149505021.1, 336 aa)
- PncA, Ureidoacrylate amidohydrolase (COG1335; EC 3.5.1.110): EWH46_RS00740 (WP_149502179.1, 283 aa), EWH46_RS13675 (WP_149504379.1, 190 aa)
- RidA, Enamine deaminase RidA (COG0251; EC 3.5.99.10): EWH46_RS05050 (WP_149502957.1, 122 aa), EWH46_RS07935 (WP_149503437.1, 152 aa), EWH46_RS12965 (WP_149504281.1, 342 aa)
- NfnB, Malonic semialdehyde reductase (COG0778; EC 1.1.1.298): EWH46_RS04635 (WP_149502882.1, 197 aa), EWH46_RS08915 (WP_149503595.1, 232 aa), EWH46_RS12765 (WP_149504246.1, 223 aa), EWH46_RS18860 (WP_244954578.1, 195 aa)
- YdfG, 3-hydroxy acid dehydrogenase (COG4221; 1.1.1.298;EC 1.1.1.381): EWH46_RS15715 (WP_149504700.1, 271 aa), EWH46_RS17285 (WP_149504967.1, 243 aa)
- RutF, NADH-flavin reductase (COG1853; EC 1.5.1.42): EWH46_RS11125 (WP_149503971.1, 197 aa), EWH46_RS15675 (WP_149504693.1, 166 aa)
Not found in this genome: UraA (COG2233)

Pathway or system: Pyrimidine degradation.
